Organism: Mus musculus (translated from human by orthology)
Modification: phosphorylation
Evidence: text mining, prediction, high-throughput screens or automatic expansion of pathway diagrams; not curated as such by hand; the effect may be indirect

Proteins and sites reported downstream:
- Cbl: Tyr698 [KEA, Li2012; PMID 17570479]
- Ccdc88a: Tyr1767 [Sparser; PMID 25043713]
- Irs1: Tyr891 [Li2012]; Tyr935 [Li2012]
- Irs2: Tyr624 [KEA; PMID 17570479]
- Jak2: Tyr813 [Li2012]
- Map4k1: Tyr379 [Li2012]
- Ptk2: Tyr397 [Li2012]; Tyr428 [Li2012]
- Ptpn11: Tyr279 [PhosphoNetworks]

Upstream protein: Pdgfrb
Protein name: Platelet-derived growth factor receptor beta